Pathogenic Escherichia coli infection - Providencia rustigianii
KEGG pathway prj05130
Organism: Providencia rustigianii (Prokaryotes > Bacteria > Enterobacteria > Providencia)
Derived from the reference map by orthology, which does not show that the pathway is active here.
Class: Human Diseases > Infectious disease: bacterial

Enteropathogenic E. coli (EPEC) and enterohemorrhagic E. coli (EHEC) are closely related pathogenic strains of Escherichia coli. The hallmark of EPEC/EHEC infections is induction of attaching and effacing (A/E) lesions that damage intestinal epithelial cells. The capacity to form A/E lesions is encoded mainly by the locus of enterocyte effacement (LEE) pathogenicity island. Tir, Map, EspF, EspG are known LEE-encoded effector proteins secreted via the type III secretion system, which is also LEE-encoded, into the host cell. EPEC and EHEC Tir's link the extracellular bacterium to the cell cytoskeleton. Map and EspF are involved in mitochondrion membrane permeabilization. EspG interacts with tubulins and stimulates microtubule destabilization. LEE-encoded adhesin or intimin (Eae) is exported via the general secretory pathway to the periplasm, where it is inserted into the outer membrane. In addition to Tir, two potential host cell-carried intimin receptors, beta1 integrin (ITGB1) and nucleolin (NCL), have so far been identified. The distinguishing feature of EHEC is the elaboration of Shiga-like toxin (Stx). Stx cleaves ribosomal RNA, thereby disrupting protein synthesis and killing the intoxicated epithelial or endothelial cells.

Genes
* gapA (NCTC6933_02042): Glyceraldehyde-3-phosphate dehydrogenase A [K00134; EC 1.2.1.12]
